EMBL GEMs Arsenicibacter rosenii SM 1: Glyoxylate Metabolism
Organism: Arsenicibacter rosenii SM 1
3 reactions and 2 genes.
The model file names no subsystems; reactions are grouped by the subsystem or pathway that their identifiers have in BiGG, VMH, KEGG or MetaCyc, so a group may be only a fragment of its pathway.

1. Glycerate kinase, EC 2.7.1.31
   ATP + (R)-Glycerate -> 3-Phospho-D-glycerate + ADP + H+  (cytosol)
   Genes: WP_071501204.1

2. Glycolate dehydrogenase (NAD), EC 1.1.1.79
   Glyoxylate + H+ + NADH -> Glycolate + NAD+  (cytosol)
   Genes: WP_071505704.1

3. Glycolate dehydrogenase (NADP), EC 1.1.1.79
   Glyoxylate + H+ + NADPH -> Glycolate + NADP+  (cytosol)
   Genes: WP_071505704.1

Genes: WP_071501204.1, WP_071505704.1